Protoporphyrin-IX biosynthesis in Thermohalobacter berrensis

Class: Porphyrin-containing compound metabolism. Proteins placed by automatic annotation (unreviewed entries).

Sub-pathway: 5-aminolevulinate from L-glutamyl-tRNA(Glu)
Step 1 of 2: glutamyl-tRNA reductase (EC 1.2.1.70). Genes: hemA (BET03_04585, A0A419SZD0)
  (S)-4-amino-5-oxopentanoate + tRNA(Glu) + NADP(+) = L-glutamyl-tRNA(Glu) + NADPH + H(+) [RHEA:12344]
Step 2 of 2: glutamate-1-semialdehyde 2,1-aminomutase (EC 5.4.3.8). Genes: hemL (BET03_04610, A0A419SZE0)
  (S)-4-amino-5-oxopentanoate = 5-aminolevulinate [RHEA:14265]

Sub-pathway: coproporphyrinogen-III from 5-aminolevulinate
Step 1 of 4: porphobilinogen synthase (EC 4.2.1.24). Genes: BET03_04605 (A0A419SZM7)
  2 5-aminolevulinate = porphobilinogen + 2 H2O + H(+) [RHEA:24064]
